Pathway: Neuroactive ligand signaling - Bombus huntii (Hunt bumble bee)
KEGG pathway bhun04082
Organism: Bombus huntii (Hunt bumble bee) (Eukaryotes > Animals > Insects > Hymenoptera)
The steps and any description are KEGG's general ones. This genome's genes are matched to them by orthology.
Class: Environmental Information Processing > Signaling molecules and interaction

Interactions and regulation (reference wiring, genes placed by orthology):
  Galphaq activates Plc21C/126865967 [PLCB]/126868924 [PLCB].
  Plc21C/126865967 [PLCB]/126868924 [PLCB] is linked to Pkc53E via Diacylglycerol.
  L-Glutamate is linked to mGluR/126872903 [GRM8], Nmdar1/Nmdar2/126874403 [GRIN3A], GluRIB/126867755 [GRIA2] and Eaat2/126863875 [SLC1A3] (relation type not given).
  mGluR/126872903 [GRM8] activates Gbeta5 group (Gbeta5, Galphai, Galphao, Gbeta13F, Ggamma30A).
  Gbeta5 group inhibits Adcy2 group (Adcy2, Ac3, Adcy8, Ac13E, 126874601 [ADCY5]).
  Calcium cation/Sodium cation is linked to Nmdar1/Nmdar2/126874403 [GRIN3A] (relation type not given).
  Sodium cation is linked to GluRIB/126867755 [GRIA2] (relation type not given).
  Galphas activates Adcy2 group.
  Adcy2 group is linked to Pka-C1/126869197 [PKA] via 3',5'-Cyclic AMP.
  L-Adrenaline/L-Noradrenaline is linked to Vmat/126870480 [SLC18A1_2] (relation type not given).
  L-Glutamate is linked to VGlut/126865574 [SLC17A6_7_8] (relation type not given).
  Histamine is linked to Vmat/126870480 [SLC18A1_2] (relation type not given).
  4-Aminobutanoate is linked to GABA-B-R1/GABA-B-R3/GABA-B-R2, Grd group (Grd, Rdl, Lcch3, 126875081 [GABRA]) and Gat-a/Gat-1B/126871430 [SLC6A1] (relation type not given).
  GABA-B-R1/GABA-B-R3/GABA-B-R2 activates Gbeta5 group.
  Glycine is linked to 126870336 [SLC6A5_9] group (126870336 [SLC6A5_9], 126873127 [SLC6A5_9], 126873336 [SLC6A5_9], 126878111 [SLC6A5_9]) (relation type not given).
  4-Aminobutanoate is linked to VGAT (relation type not given).
  Acetylcholine is linked to mAChR-B/mAChR-A (relation type not given).
  mAChR-B/mAChR-A activates Galphaq.
  Glycine is linked to VGAT (relation type not given).
  Adenosine is linked to 126864646 [ADORA2A] (relation type not given).
  126864646 [ADORA2A] activates Gbeta5 group.
  126864281 [ACHE]/126874652 [ACHE] is linked to VAChT via Choline.
  ATP is linked to MFS18 (relation type not given).
  Dopamine is linked to Dop1, Dop2R and DAT (relation type not given).
  Dop1 activates Galphaq.
  Dop2R activates Gbeta5 group.
  Gbeta5 group inhibits 126874601 [ADCY5].
  Galphas activates 126874601 [ADCY5].
  126874601 [ADCY5] is linked to Pka-C1/126869197 [PKA] via 3',5'-Cyclic AMP.
  Dopamine is linked to Vmat/126870480 [SLC18A1_2] (relation type not given).
  Serotonin is linked to 5-HT2A/5-HT2B, 5-HT7 and 5-HT1 (relation type not given).
  5-HT1 activates Gbeta5 group.
  5-HT7 activates Galphas.
  5-HT2A/5-HT2B activates Galphaq.
  126866853 [TACR3]/126870595 [TACR3] activates Galphaq.
  Serotonin is linked to Vmat/126870480 [SLC18A1_2] (relation type not given).

Genes:
  Galphaq (126866593): guanine nucleotide-binding protein G(q) subunit alpha isoform X1 [K04634]
  126865967: 1-phosphatidylinositol 4,5-bisphosphate phosphodiesterase-like isoform X1 [K05858; EC 3.1.4.11]
  Plc21C (126867849): 1-phosphatidylinositol 4,5-bisphosphate phosphodiesterase classes I and II isoform X1 [K05858; EC 3.1.4.11]
  126868924: 1-phosphatidylinositol 4,5-bisphosphate phosphodiesterase-like [K05858; EC 3.1.4.11]
  Pkc53E (126863859): protein kinase C, brain isozyme isoform X1 [K02677; EC 2.7.11.13]
  Galphas (126867554): guanine nucleotide-binding protein G(s) subunit alpha [K04632]
  Adcy2 (126865903): adenylate cyclase type 2 isoform X1 [K08042; EC 4.6.1.1]
  Ac3 (126863776): adenylate cyclase type 3 [K08043; EC 4.6.1.1]
  126874601: adenylate cyclase type 6 isoform X1 [K08045; EC 4.6.1.1]
  Adcy8 (126867127): adenylyl cyclase 78C-like isoform X1 [K08048; EC 4.6.1.1]
  Ac13E (126863594): adenylate cyclase type 9 isoform X1 [K08049; EC 4.6.1.1]
  Pka-C1 (126868940): cAMP-dependent protein kinase catalytic subunit 1 [K04345; EC 2.7.11.11]
  126869197: cAMP-dependent protein kinase catalytic subunit 1-like [K04345; EC 2.7.11.11]
  mGluR (126863943): metabotropic glutamate receptor isoform X1 [K04606]
  126872903: metabotropic glutamate receptor 8-like isoform X1 [K04610]
  Galphai (126869611): guanine nucleotide-binding protein G(i) subunit alpha [K04630]
  Galphao (126874306): guanine nucleotide-binding protein G(o) subunit alpha [K04534]
  Gbeta13F (126873443): guanine nucleotide-binding protein G(I)/G(S)/G(T) subunit beta-1 isoform X1 [K04536]
  Gbeta5 (126867254): guanine nucleotide-binding protein subunit beta-5 [K04539]
  Ggamma30A (126872923): guanine nucleotide-binding protein subunit gamma-e [K04547]
  Nmdar1 (126865087): glutamate [NMDA] receptor subunit 1 isoform X1 [K05208]
  Nmdar2 (126871575): glutamate receptor ionotropic, NMDA 2B isoform X1 [K05210]
  126874403: uncharacterized protein LOC126874403 isoform X1 [K05213]
  126867755: uncharacterized protein LOC126867755 isoform X1 [K05198]
  GluRIB (126871665): glutamate receptor 1 isoform X1 [K05199]
  Eaat2 (126867751): excitatory amino acid transporter isoform X1 [K05613]
  126863875: excitatory amino acid transporter 1-like isoform X1 [K05614]
  126865574: putative inorganic phosphate cotransporter isoform X1 [K12302]
  VGlut (126878076): vesicular glutamate transporter 1 [K12302]
  GABA-B-R1 (126865236): gamma-aminobutyric acid type B receptor subunit 1 isoform X1 [K04615]
  GABA-B-R3 (126867747): uncharacterized protein LOC126867747 isoform X1 [K04615]
  GABA-B-R2 (126873840): gamma-aminobutyric acid type B receptor subunit 2 isoform X1 [K04615]
  Grd (126874263): gamma-aminobutyric acid receptor alpha-like [K05175]
  126875081: gamma-aminobutyric acid receptor subunit alpha-6 isoform X1 [K05175]
  Rdl (126871982): gamma-aminobutyric acid receptor subunit beta isoform X1 [K05181]
  Lcch3 (126875083): gamma-aminobutyric acid receptor subunit beta-like isoform X1 [K05181]
  Gat-a (126869728): sodium- and chloride-dependent GABA transporter 1-like [K05034]
  126871430: sodium- and chloride-dependent GABA transporter 1-like [K05034]
  Gat-1B (126875391): sodium- and chloride-dependent GABA transporter 1-like [K05034]
  VGAT (126873976): vesicular inhibitory amino acid transporter [K15015]
  126870336: sodium- and chloride-dependent glycine transporter 2-like isoform X1 [K05038]
  126873127: sodium-dependent nutrient amino acid transporter 1-like isoform X1 [K05038]
  126873336: sodium-dependent nutrient amino acid transporter 1-like [K05038]
  126878111: sodium- and chloride-dependent glycine transporter 1-like isoform X1 [K05038]
  mAChR-B (126865691): muscarinic acetylcholine receptor M4 [K04131]
  mAChR-A (126874180): muscarinic acetylcholine receptor DM1 [K04131]
  126864281: acetylcholinesterase-like [K01049; EC 3.1.1.7]
  126874652: acetylcholinesterase-like [K01049; EC 3.1.1.7]
  ChT (126866840): high-affinity choline transporter 1 isoform X1 [K14387]
  126871339: high-affinity choline transporter 1-like isoform X1 [K14387]
  VAChT (126866941): choline O-acetyltransferase isoform X1 [K00623; EC 2.3.1.6]
  Dop1 (126870631): dopamine receptor 1 isoform X1 [K04144]
  Dop2R (126865969): dopamine D2-like receptor isoform X1 [K04145]
  DAT (126866089): sodium-dependent dopamine transporter [K05036]
  126870480: chromaffin granule amine transporter-like [K08155]
  Vmat (126870731): synaptic vesicular amine transporter-like isoform X1 [K08155]
  5-HT2A (126865623): 5-hydroxytryptamine receptor 2B [K04157]
  5-HT2B (126867136): 5-hydroxytryptamine receptor 1A isoform X1 [K04157]
  5-HT7 (126878330): 5-hydroxytryptamine receptor 1 isoform X1 [K04163]
  5-HT1 (126872262): 5-hydroxytryptamine receptor-like isoform X1 [K04153]
  126864646: adenosine receptor A2b-like [K04266]
  MFS18 (126864487): solute carrier family 17 member 9 [K12303]
  126866853: tachykinin-like peptides receptor 86C [K04224]
  126870595: tachykinin-like peptides receptor 99D isoform X1 [K04224]
